One subsystem of AGORA2 Ruminococcus champanellensis 18P13, a genome-scale metabolic model of Ruminococcus champanellensis 18P13, version 2.01: 11 reactions and 9 genes.

reaction | equation | compartment | EC | gene rule | PMID
L-2-amino-3-oxobutanoate decarboxylation (spontaneous) | L-2-amino-3-oxobutanoic acid + H+ => ammonioacetone + CO2 | cytosol | 1.1.1.381 | - | -
aspartate kinase, irreversible | L-aspartate + ATP => 4-Phospho-L-aspartate + ADP | cytosol | - | 213810.4.340.peg | -
aspartate-semialdehyde dehydrogenase | L-Aspartate 4-semialdehyde + NADP+ + phosphate <=> 4-Phospho-L-aspartate + H+ + NADPH | cytosol | 1.2.1.11 | 213810.4.1930_2.peg | -
Glycine Hydroxymethyltransferase, Reversible | L-serine + 5,6,7,8-Tetrahydrofolate <=> Glycine + H2O + 5,10-Methylenetetrahydrofolate | cytosol | 2.1.2.1 | 213810.4.133.peg | -
Threonine Aldolase | L-threonine <=> Acetaldehyde + Glycine | cytosol | 4.1.2.5 | - | -
homoserine dehydrogenase (NADH) | L-homoserine + NAD+ <=> L-Aspartate 4-semialdehyde + H+ + NADH | cytosol | 1.1.1.3 | 213810.4.1556.peg | -
homoserine dehydrogenase (NADPH) | L-homoserine + NADP+ <=> L-Aspartate 4-semialdehyde + H+ + NADPH | cytosol | 1.1.1.3 | 213810.4.1556.peg | -
homoserine kinase | ATP + L-homoserine => ADP + H+ + O-phosphonato-L-homoserine(2-) | cytosol | 2.7.1.39 | 213810.4.1575_7.peg | -
Threonine Synthase | H2O + O-phosphonato-L-homoserine(2-) => phosphate + L-threonine | cytosol | 4.2.3.1 | 213810.4.772.peg | -
3-Phospho-D-glycerateNAD+ 2-oxidoreductase | 3-Phospho-D-glycerate + NAD+ <=> 3-phosphonatooxypyruvate(3-) + H+ + NADH | cytosol | 1.1.1.95 | 213810.4.124.peg or 213810.4.301.peg | -
Phosphoserine Transaminase | 3-phosphonatooxypyruvate(3-) + L-glutamate => 2-Oxoglutarate + O-Phospho-L-serine | cytosol | 2.6.1.52 | 213810.4.300_2.peg | -

Subsystem: Glycine, serine, alanine, and threonine metabolism